# beta-Lactam resistance - Paenalcaligenes hominis
KEGG pathway phn01501
Organism: Paenalcaligenes hominis (Prokaryotes > Bacteria > Betaproteobacteria > Paenalcaligenes)
Derived from the reference map by orthology, which does not show that the pathway is active here.
Class: Human Diseases > Drug resistance: antimicrobial

Interactions and regulation (reference wiring, genes placed by orthology):
* Key: -> activation, -| inhibition, => induced expression, =| repressed expression, --- binding, -+- dissociation, ..> indirect effect, -/- lost interaction, ... state change.
* beta-Lactam antibiotics -| PAEH1_11355 [ftsI]; the complex of PAEH1_06425 [acrA] + PAEH1_10195 [tolC]/PAEH1_02200 [oprM]/PAEH1_06970 [oprM]
* beta-Lactam antibiotics -> PAEH1_10365 [ampG] (indirect effect)
* PAEH1_10365 [ampG] -> PAEH1_04410 [nagZ] (indirect effect)

Genes:
* PAEH1_10365: MFS transporter [K08218]
* PAEH1_04410: beta-N-acetylhexosaminidase [K01207; EC 3.2.1.52]
* PAEH1_06425: hypothetical protein [K03585]
* PAEH1_02200: multidrug transporter [K18139]
* PAEH1_06970: RND transporter [K18139]
* PAEH1_10195: hypothetical protein [K12340]
* PAEH1_11355: cell division protein [K03587; EC 3.4.16.4]
